L-homocysteine biosynthesis in Bipolaris zeicola 26-R-13

Class: Amino-acid biosynthesis. Proteins placed by automatic annotation (unreviewed entries).

Sub-pathway: L-homocysteine from S-adenosyl-L-homocysteine
Step 1 of 1: adenosylhomocysteinase (EC 3.13.2.1). Genes: COCCADRAFT_37242 (W6Y4R4)
  S-adenosyl-L-homocysteine + H2O = L-homocysteine + adenosine [RHEA:21708]
